One subsystem of 49283.16 (emmamglass/ProbioticsAndWomensHealth), a genome-scale metabolic model of Paenibacillus thiaminolyticus: 18 reactions and 28 genes.
The model file names no subsystems; reactions are grouped by the subsystem or pathway that their identifiers have in BiGG, VMH, KEGG or MetaCyc, so a group may be only a fragment of its pathway.
Gene identifiers with a prefix, such as plv:ERIC2_c10000, appear to be sequence matches in KEGG and can belong to other species.

1. (S)-3-Hydroxyisobutyryl-CoA hydro-lyase, EC 4.2.1.17
   Methacrylyl-CoA + H2O ⇌ (S)-3-Hydroxyisobutyryl-CoA  (cytosol)
   Genes: plv:ERIC2_c10000 or dex:HWD60_13890

2. Unsaturated Acyl-Coa Hydratase, EC 4.2.1.17
   2-methyl-3-hydroxy-butyryl-CoA ⇌ Tiglyl-CoA + H2O  (cytosol)
   Genes: plv:ERIC2_c10000 or dex:HWD60_13890

3. (S)-Methylmalonate semialdehyde:NAD+ oxidoreductase, EC 1.2.1.3
   3-Oxo-2-methylpropanoate + H2O + NAD ⇌ Methylmalonate + NADH + 2 H+  (cytosol)
   Genes: pjd:Pjdr2_5985 or sld:T261_0279 or beo:BEH_02420

4. Acetyl-Coa C-Acyltransferase, EC 2.3.1.16, 2.3.1.9
   2-Methylacetoacetyl-CoA + CoA ⇌ Acetyl-CoA + Propionyl-CoA  (cytosol)
   Genes: pchi:PC41400_20875

5. Methylmalonate-Semialdehyde Dehydrogenase (Acylating), EC 1.2.1.27
   (2S)-2-methyl-3-oxopropanoate + NAD + CoA ⇌ NADH + CO2 + Propionyl-CoA  (cytosol)
   Genes: plv:ERIC2_c08120 or pta:HPL003_12850 or bgy:BGLY_4637

6. Propionyl-Coa Carboxylase, EC 6.4.1.3
   ATP + Propionyl-CoA + H2CO3 → D-methylmalonyl-CoA + ADP + Phosphate + H+  (cytosol)
   Genes: jte:ASJ30_11395

7. 3-Hydroxy-2-methylpropanoate:NAD+ oxidoreductase, EC 1.1.1.31, 1.1.1.35
   (2R)-3-hydroxy-2-methylpropanoate + NAD ⇌ NADH + H+ + (2S)-2-methyl-3-oxopropanoate  (cytosol)
   Genes: pnp:IJ22_04600 or gym:GYMC10_5210

8. Valine Transaminase, EC 2.6.1.42, 2.6.1.6
   2-Oxoglutarate + L-Valine ⇌ L-Glutamate + 3-Methyl-2-oxobutanoate  (cytosol)
   Genes: tco:Theco_2528

9. Isoleucine Transaminase, EC 2.6.1.42
   L-Isoleucine + 2-Oxoglutarate ⇌ L-Glutamate + 3MOP  (cytosol)
   Genes: tco:Theco_2528

10. BRANCHED-CHAINAMINOTRANSFERLEU-RXN, EC 2.6.1.42, 2.6.1.6, 2.6.1.67
   L-Leucine + 2-Oxoglutarate ⇌ L-Glutamate + 4MOP  (cytosol)
   Genes: tco:Theco_2528

11. 3-methyl-2-oxobutanoate dehydrogenase, 4-Methyl-2-oxopentanoate transforming, EC 1.2.4.4
   TPP + 4MOP + H+ ⇌ 3-Methyl-1-hydroxybutyl-TPP + CO2  (cytosol)
   Genes: anx:ACH33_13020 or pbv:AR543_16855 or vbl:L21SP4_02476 or bagr:BA6348_17260 or pbj:VN24_25150 or sta:STHERM_c19760 or rhr:CKA34_16450 or vbs:EGM51_15505 or rtr:RTCIAT899_CH13570

12. 3-methyl-2-oxobutanoate dehydrogenase, 3-Methyl-2-oxopentanoate transforming, EC 1.2.4.4
   3MOP + TPP + H+ ⇌ 2-Methyl-1-hydroxybutyl-TPP + CO2  (cytosol)
   Genes: anx:ACH33_13020 or pbv:AR543_16855 or vbl:L21SP4_02476 or bagr:BA6348_17260 or pbj:VN24_25150 or sta:STHERM_c19760 or rhr:CKA34_16450 or vbs:EGM51_15505 or rtr:RTCIAT899_CH13570

13. 3-methyl-2-oxobutanoate dehydrogenase, EC 1.2.4.4
   TPP + H+ + 3-Methyl-2-oxobutanoate ⇌ CO2 + 2-Methyl-1-hydroxypropyl-TPP  (cytosol)
   Genes: anx:ACH33_13020 or pbv:AR543_16855 or vbl:L21SP4_02476 or bagr:BA6348_17260 or pbj:VN24_25150 or sta:STHERM_c19760 or rhr:CKA34_16450 or vbs:EGM51_15505 or rtr:RTCIAT899_CH13570

14. 3-methyl-2-oxobutanoate dehydrogenase, 2-Methyl-1-hydroxypropyl-ThPP transforming, EC 1.2.4.4
   2-Methyl-1-hydroxypropyl-TPP + Lipoamide ⇌ TPP + S-(2-Methylpropionyl)-dihydrolipoamide  (cytosol)
   Genes: anx:ACH33_13020 or pbv:AR543_16855 or vbl:L21SP4_02476 or bagr:BA6348_17260 or pbj:VN24_25150 or sta:STHERM_c19760 or rhr:CKA34_16450 or vbs:EGM51_15505 or rtr:RTCIAT899_CH13570

15. Dihydrolipoyllysine-Residue (2-Methylpropanoyl)Transferase, Isobutyryl-Coa Forming, EC 2.3.1.168
   CoA + S-(2-Methylpropionyl)-dihydrolipoamide ⇌ Isobutyryl-CoA + Dihydrolipoamide  (cytosol)
   Genes: anx:ACH33_13010 or pvo:PVOR_13154 or pnp:IJ22_23970

16. Isovaleryl-Coa Dehydrogenase, EC 1.3.8.4, 1.3.99.10, 1.3.99.3
   FAD + Isovaleryl-CoA ⇌ FADH2 + Dimethylacryloyl-CoA  (cytosol)
   Genes: ptb:DER53_09190 or fre:Franean1_4497

17. Enoyl-Coa Hydratase, 3-Hydroxyisovaleryl-Coa Forming, EC 4.2.1.17
   Dimethylacryloyl-CoA + H2O ⇌ 3-Hydroxyisovaleryl-CoA  (cytosol)
   Genes: plv:ERIC2_c10000 or dex:HWD60_13890

18. Methylglutaconyl-Coa Hydratase, EC 4.2.1.18
   HMG-CoA ⇌ 3-Methylglutaconyl-CoA + H2O  (cytosol)
   Genes: baci:B1NLA3E_07745

Subsystem: Valine, leucine and isoleucine degradation